One subsystem of 16bestgem Scytosiphon promiscuus MALE, a genome-scale metabolic model of Scytosiphon promiscuus: 11 reactions and 52 genes.

- β-D-fructofuranose 1,6-bisphosphate ⇌ D-glyceraldehyde 3-phosphate + glycerone phosphate in the cytosol. 1,6-Diphosphofructose aldolase, encoded by (S_promiscuus_M_contig56_15638_1 and S_promiscuus_M_contig56_15637_1) or (S_promiscuus_M_contig11_1594_1) or (S_promiscuus_M_contig48_14054_1) or (S_promiscuus_M_contig6_15980_1) or (S_promiscuus_M_contig2_5274_1) or (S_promiscuus_M_contig7_17065_1) or (S_promiscuus_M_contig4_12542_1) or (S_promiscuus_M_contig16_3410_1) or (S_promiscuus_M_contig9_18998_1) or (S_promiscuus_M_contig56_15638_1) or (S_promiscuus_M_contig56_15637_1) or (S_promiscuus_M_contig4_12542_1 and S_promiscuus_M_contig9_18998_1) or (S_promiscuus_M_contig44_13467_1) or (S_promiscuus_M_contig11_1518_1).
- D-glyceraldehyde 3-phosphate ⇌ glycerone phosphate in the cytosol. D-Glyceraldehyde-3-phosphate ketol-isomerase, encoded by (S_promiscuus_M_contig22_6542_1) or (S_promiscuus_M_contig65_16864_1) or (S_promiscuus_M_contig31_9842_1) or (S_promiscuus_M_contig22_6421_1).
- D-sedoheptulose 7-phosphate + D-glyceraldehyde 3-phosphate ⇌ D-ribose 5-phosphate + D-xylulose 5-phosphate in the cytosol. Sedoheptulose-7-phosphate:D-glyceraldehyde-3-phosphate, encoded by (S_promiscuus_M_contig11_1412_1) or (S_promiscuus_M_contig11_1393_1) or (S_promiscuus_M_contig2_5094_1) or (S_promiscuus_M_contig8_18413_1) or (S_promiscuus_M_contig25_7372_1).
- D-ribose 5-phosphate ⇌ D-ribulose 5-phosphate in the cytosol. D-Ribose-5-phosphate ketol-isomerase, encoded by (S_promiscuus_M_contig22_6301_1) or (S_promiscuus_M_contig5_14817_1) or (S_promiscuus_M_contig3_9276_1).
- D-ribulose 5-phosphate ⇌ D-xylulose 5-phosphate in the cytosol. D-Ribulose-5-phosphate 3-epimerase, encoded by (S_promiscuus_M_contig13_2267_1) or (S_promiscuus_M_contig24_7164_1) or (S_promiscuus_M_contig3_8909_1) or (S_promiscuus_M_contig24_7164_1 and S_promiscuus_M_contig13_2267_1).
- D-erythrose 4-phosphate + D-xylulose 5-phosphate ⇌ β-D-fructofuranose 6-phosphate + D-glyceraldehyde 3-phosphate in the cytosol. D-Fructose 6-phosphate:D-glyceraldehyde-3-phosphate glycolaldehyde transferase, encoded by (S_promiscuus_M_contig8_18413_1) or (S_promiscuus_M_contig11_1393_1) or (S_promiscuus_M_contig2_5094_1) or (S_promiscuus_M_contig11_1412_1) or (S_promiscuus_M_contig25_7372_1).
- D-sedoheptulose 7-phosphate + D-glyceraldehyde 3-phosphate ⇌ β-D-fructofuranose 6-phosphate + D-erythrose 4-phosphate in the cytosol. Sedoheptulose-7-phosphate:D-glyceraldehyde-3-phosphate, encoded by (S_promiscuus_M_contig2_4721_1) or (S_promiscuus_M_contig3_9199_1) or (S_promiscuus_M_contig2_4721_1 and S_promiscuus_M_contig3_9199_1).
- D-glyceraldehyde 3-phosphate + phosphate + NAD+ ⇌ H+ + 3-phospho-D-glyceroyl phosphate + NADH in the cytosol. D-Glyceraldehyde-3-phosphate:NAD+ oxidoreductase(phosphorylating), encoded by (S_promiscuus_M_contig22_6542_1) or (S_promiscuus_M_contig22_6363_1) or (S_promiscuus_M_contig5_14657_1) or (S_promiscuus_M_contig18_4263_1) or (S_promiscuus_M_contig62_16767_1) or (S_promiscuus_M_contig32_10142_1) or (S_promiscuus_M_contig65_16864_1) or (S_promiscuus_M_contig22_6542_1 and S_promiscuus_M_contig62_16767_1).
- 3-phospho-D-glycerate + ATP ⇌ 3-phospho-D-glyceroyl phosphate + ADP in the cytosol. ATP:3-phospho-D-glycerate 1-phosphotransferase, encoded by (S_promiscuus_M_contig2_5305_1) or (S_promiscuus_M_contig4_12654_1) or (S_promiscuus_M_contig19_4571_1) or (S_promiscuus_M_contig36_11152_1) or (S_promiscuus_M_contig19_4481_1) or (S_promiscuus_M_contig34_10779_1) or (S_promiscuus_M_contig22_6421_1) or (S_promiscuus_M_contig23_6772_1) or (S_promiscuus_M_contig19_4571_1 and S_promiscuus_M_contig36_11152_1) or (S_promiscuus_M_contig5_14564_1 and S_promiscuus_M_contig22_6421_1 and S_promiscuus_M_contig5_14565_1).
- β-D-fructofuranose 1,6-bisphosphate + H2O → β-D-fructofuranose 6-phosphate + phosphate in the cytosol. fructose 1,6-bisphosphate 1-phosphatase, encoded by (S_promiscuus_M_contig16_3746_1) or (S_promiscuus_M_contig6_16191_1) or (S_promiscuus_M_contig6_16606_1) or (S_promiscuus_M_contig32_10339_1) or (S_promiscuus_M_contig6_16191_1 and S_promiscuus_M_contig5_14625_1) or (S_promiscuus_M_contig4_12152_1) or (S_promiscuus_M_contig5_14625_1) or (S_promiscuus_M_contig37_11357_1) or (S_promiscuus_M_contig3_9182_1).
- dihydroxyacetone + ATP → H+ + glycerone phosphate + ADP in the cytosol. ATP:glycerone phosphotransferase, encoded by S_promiscuus_M_contig30_9597_1.

Subsystem: formaldehyde assimilation III (dihydroxyacetone cycle)